Organism: Xenorhabdus vietnamensis. Proteins placed by automatic annotation (unreviewed entries).

Member: pyruvate, water dikinase (EC 2.7.9.2). Genes: Xvie_02444 (A0A1Y2SAX2)
  pyruvate + ATP + H2O = phosphoenolpyruvate + AMP + phosphate + 2 H(+) [RHEA:11364]
Member: glucose-6-phosphate isomerase (EC 5.3.1.9). Genes: pgi (Xvie_01644, A0A1Y2SCU1)
  alpha-D-glucose 6-phosphate = beta-D-fructose 6-phosphate [RHEA:11816]
Member: triose-phosphate isomerase (EC 5.3.1.1). Genes: tpiA (Xvie_03355, A0A1Y2S817)
  D-glyceraldehyde 3-phosphate = dihydroxyacetone phosphate [RHEA:18585]
Member: phosphoenolpyruvate carboxykinase (ATP) (EC 4.1.1.49). Genes: pckA (Xvie_02313, A0A1Y2SBA0)
  oxaloacetate + ATP = phosphoenolpyruvate + ADP + CO2 [RHEA:18617]

Pathway: gluconeogenesis (carbohydrate biosynthesis) in Xenorhabdus vietnamensis.
